Set: KEGG_SMALL_SUBUNIT_RIBOSOMAL_PROTEIN_S23E
Species: Populus trichocarpa
Database: PlantGSEA
Description: small subunit ribosomal protein S23e

Genes (3):
- Potri.010G217100
- Potri.016G085800
- Potri.008G044400
